Organism: Homo sapiens

Components:
1. HTRA3 (Serine protease HTRA3, UniProt P83110)
2. SCGB2A2 (Mammaglobin-A, UniProt Q13296)
3. NOMO2 (BOS complex subunit NOMO2, UniProt Q5JPE7)
4. ADAMTS17 (A disintegrin and metalloproteinase with thrombospondin motifs 17, UniProt Q8TE56)
5. ADAMTS19 (A disintegrin and metalloproteinase with thrombospondin motifs 19, UniProt Q8TE59)
6. GASK1A (Golgi-associated kinase 1A, UniProt Q9UFP1)

hu.MAP: huMAP3_11610.1
Evidence: machine learning method evidence used in automatic assertion (ECO:0008004)

Complex: Predicted complex ADAMTS17-ADAMTS19-GASK1A-HTRA3 and others
Complex Portal accession: CPX-13553